Protoporphyrin-IX biosynthesis in Burkholderia plantarii

Class: Porphyrin-containing compound metabolism. Proteins placed by automatic annotation (unreviewed entries).

Sub-pathway: 5-aminolevulinate from L-glutamyl-tRNA(Glu)
Step 1 of 2: glutamyl-tRNA reductase (EC 1.2.1.70). Genes: hemA (BGL_1c03900, A0A0B6RHY4)
  (S)-4-amino-5-oxopentanoate + tRNA(Glu) + NADP(+) = L-glutamyl-tRNA(Glu) + NADPH + H(+) [RHEA:12344]
Step 2 of 2: glutamate-1-semialdehyde 2,1-aminomutase (EC 5.4.3.8). Genes: hemL (BGL_1c08160, A0A0B6RWF7)
  (S)-4-amino-5-oxopentanoate = 5-aminolevulinate [RHEA:14265]

Sub-pathway: coproporphyrinogen-III from 5-aminolevulinate
Step 1 of 4: porphobilinogen synthase (EC 4.2.1.24). Genes: hemB (BGL_1c02830, A0A0B6RXW1)
  2 5-aminolevulinate = porphobilinogen + 2 H2O + H(+) [RHEA:24064]
Step 2 of 4: hydroxymethylbilane synthase (EC 2.5.1.61). Genes: hemC (BGL_1c29440, A0A0B6S5A6)
  4 porphobilinogen + H2O = hydroxymethylbilane + 4 NH4(+) [RHEA:13185]
Step 4 of 4: uroporphyrinogen decarboxylase (EC 4.1.1.37). Genes: hemE (BGL_1c00760, A0A0B6RU62)
  uroporphyrinogen III + 4 H(+) = coproporphyrinogen III + 4 CO2 [RHEA:19865]

Sub-pathway: protoporphyrinogen-IX from coproporphyrinogen-III (AdoMet route)
Step 1 of 1: coproporphyrinogen dehydrogenase (EC 1.3.98.3). Genes: hemN1 (BGL_1c07560, A0A0B6RZ73)
  coproporphyrinogen III + 2 S-adenosyl-L-methionine = protoporphyrinogen IX + 2 5'-deoxyadenosine + 2 L-methionine + 2 CO2 [RHEA:15425]

Sub-pathway: protoporphyrinogen-IX from coproporphyrinogen-III (O2 route)
Step 1 of 1: coproporphyrinogen oxidase (EC 1.3.3.3). Genes: hemF (BGL_1c28170, A0A0B6S1U9)
  coproporphyrinogen III + O2 + 2 H(+) = protoporphyrinogen IX + 2 CO2 + 2 H2O [RHEA:18257]

Sub-pathway: protoporphyrin-IX from protoporphyrinogen-IX
Step 1 of 1. Genes: BGL_1c05370 (A0A0B6RNX4)
  protoporphyrinogen IX + 3 A = protoporphyrin IX + 3 AH2 [RHEA:62000]
